GMP biosynthesis in Pseudomethylobacillus aquaticus

Class: Purine metabolism. Proteins placed by automatic annotation (unreviewed entries).

Sub-pathway: GMP from XMP (L-Gln route)
Step 1 of 1: GMP synthase (glutamine-hydrolyzing) (EC 6.3.5.2). Genes: guaA (ED236_02240, A0A3N0V6J8)
  XMP + L-glutamine + ATP + H2O = GMP + L-glutamate + AMP + diphosphate + 2 H(+) [RHEA:11680]
